Organism: Cucumis sativus
Source: MapMan bin assignment (MapMan store resource 536)

Genes assigned to this bin (1):
- csav3_2g014400

MapMan bin: Protein modification > glycosylation > N-linked glycosylation > oligosaccharyl transferase (OST) complex > component DGL1
Identifier: 18.1.1.5.5
Parent bin: Protein modification > glycosylation > N-linked glycosylation > oligosaccharyl transferase (OST) complex
